MapMan bin: Protein homeostasis > ubiquitin-proteasome system > ubiquitin-fold protein conjugation > ubiquitin conjugation (ubiquitylation) > ubiquitin-ligase E3 activities > RING-domain E3 ligase activities > RING-H2-class ligase activities
Species: Calamus simplicifolius
Database: MapMan bin assignment (PLAZA 5.0)
Identifier: 19.2.2.1.4.3.3
Parent bin: Protein homeostasis > ubiquitin-proteasome system > ubiquitin-fold protein conjugation > ubiquitin conjugation (ubiquitylation) > ubiquitin-ligase E3 activities > RING-domain E3 ligase activities
Child terms with annotated genes: Protein homeostasis > ubiquitin-proteasome system > ubiquitin-fold protein conjugation > ubiquitin conjugation (ubiquitylation) > ubiquitin-ligase E3 activities > RING-domain E3 ligase activities > RING-H2-class ligase activities > ATL-subclass ligase (70); Protein homeostasis > ubiquitin-proteasome system > ubiquitin-fold protein conjugation > ubiquitin conjugation (ubiquitylation) > ubiquitin-ligase E3 activities > RING-domain E3 ligase activities > RING-H2-class ligase activities > BTL-subclass ligase (12); Protein homeostasis > ubiquitin-proteasome system > ubiquitin-fold protein conjugation > ubiquitin conjugation (ubiquitylation) > ubiquitin-ligase E3 activities > RING-domain E3 ligase activities > RING-H2-class ligase activities > CTL-subclass ligase (12); Protein homeostasis > ubiquitin-proteasome system > ubiquitin-fold protein conjugation > ubiquitin conjugation (ubiquitylation) > ubiquitin-ligase E3 activities > RING-domain E3 ligase activities > RING-H2-class ligase activities > ubiquitin protein ligase (BRIZ) (6); Protein homeostasis > ubiquitin-proteasome system > ubiquitin-fold protein conjugation > ubiquitin conjugation (ubiquitylation) > ubiquitin-ligase E3 activities > RING-domain E3 ligase activities > RING-H2-class ligase activities > ubiquitin protein ligase (RIN) (2); Protein homeostasis > ubiquitin-proteasome system > ubiquitin-fold protein conjugation > ubiquitin conjugation (ubiquitylation) > ubiquitin-ligase E3 activities > RING-domain E3 ligase activities > RING-H2-class ligase activities > ubiquitin protein ligase (RFI2) (4); Protein homeostasis > ubiquitin-proteasome system > ubiquitin-fold protein conjugation > ubiquitin conjugation (ubiquitylation) > ubiquitin-ligase E3 activities > RING-domain E3 ligase activities > RING-H2-class ligase activities > ubiquitin protein ligase (RIE1) (13); Protein homeostasis > ubiquitin-proteasome system > ubiquitin-fold protein conjugation > ubiquitin conjugation (ubiquitylation) > ubiquitin-ligase E3 activities > RING-domain E3 ligase activities > RING-H2-class ligase activities > ubiquitin protein ligase (BRH) (3)

Protein homeostasis > ubiquitin-proteasome system > ubiquitin-fold protein conjugation > ubiquitin conjugation (ubiquitylation) > ubiquitin-ligase E3 activities > RING-domain E3 ligase activities > RING-H2-class ligase activities > ATL-subclass ligase (70):
CALSI_Maker00049390, CALSI_Maker00018960, CALSI_Maker00002189, CALSI_Maker00014515, CALSI_Maker00023285, CALSI_Maker00012749, CALSI_Maker00015961, CALSI_Maker00038547, CALSI_Maker00006941, CALSI_Maker00031686, CALSI_Maker00028251, CALSI_Maker00039771, CALSI_Maker00000607, CALSI_Maker00038419, CALSI_Maker00034014, CALSI_Maker00028629, CALSI_Maker00007402, CALSI_Maker00045409, CALSI_Maker00022248, CALSI_Maker00010196, CALSI_Maker00018627, CALSI_Maker00011999, CALSI_Maker00041692, CALSI_Maker00029174, CALSI_Maker00034394,
CALSI_Maker00032262, CALSI_Maker00005755, CALSI_Maker00041035, CALSI_Maker00034758, CALSI_Maker00003917, CALSI_Maker00046930, CALSI_Maker00027965, CALSI_Maker00039073, CALSI_Maker00048610, CALSI_Maker00019634, CALSI_Maker00042984, CALSI_Maker00032778, CALSI_Maker00000596, CALSI_Maker00049599, CALSI_Maker00014696, CALSI_Maker00027812, CALSI_Maker00023020, CALSI_Maker00037853, CALSI_Maker00042472, CALSI_Maker00046944, CALSI_Maker00046660, CALSI_Maker00007279, CALSI_Maker00012039, CALSI_Maker00027504, CALSI_Maker00017107,
CALSI_Maker00003353, CALSI_Maker00001965, CALSI_Maker00051043, CALSI_Maker00029411, CALSI_Maker00019164, CALSI_Maker00009079, CALSI_Maker00014490, CALSI_Maker00017070, CALSI_Maker00009504, CALSI_Maker00049639, CALSI_Maker00046681, CALSI_Maker00006076, CALSI_Maker00002780, CALSI_Maker00004587, CALSI_Maker00015957, CALSI_Maker00029302, CALSI_Maker00049352, CALSI_Maker00023541, CALSI_Maker00012765, CALSI_Maker00041864

Protein homeostasis > ubiquitin-proteasome system > ubiquitin-fold protein conjugation > ubiquitin conjugation (ubiquitylation) > ubiquitin-ligase E3 activities > RING-domain E3 ligase activities > RING-H2-class ligase activities > BTL-subclass ligase (12):
CALSI_Maker00003100, CALSI_Maker00003363, CALSI_Maker00006189, CALSI_Maker00006544, CALSI_Maker00007591, CALSI_Maker00008223, CALSI_Maker00009382, CALSI_Maker00013545, CALSI_Maker00022395, CALSI_Maker00043573, CALSI_Maker00045316, CALSI_Maker00050680

Protein homeostasis > ubiquitin-proteasome system > ubiquitin-fold protein conjugation > ubiquitin conjugation (ubiquitylation) > ubiquitin-ligase E3 activities > RING-domain E3 ligase activities > RING-H2-class ligase activities > CTL-subclass ligase (12):
CALSI_Maker00042794, CALSI_Maker00021023, CALSI_Maker00013445, CALSI_Maker00014971, CALSI_Maker00039631, CALSI_Maker00027180, CALSI_Maker00017282, CALSI_Maker00048516, CALSI_Maker00019799, CALSI_Maker00009093, CALSI_Maker00042105, CALSI_Maker00040942

Protein homeostasis > ubiquitin-proteasome system > ubiquitin-fold protein conjugation > ubiquitin conjugation (ubiquitylation) > ubiquitin-ligase E3 activities > RING-domain E3 ligase activities > RING-H2-class ligase activities > ubiquitin protein ligase (BRIZ) (6):
CALSI_Maker00028520, CALSI_Maker00029796, CALSI_Maker00032362, CALSI_Maker00032375, CALSI_Maker00032382, CALSI_Maker00037468

Protein homeostasis > ubiquitin-proteasome system > ubiquitin-fold protein conjugation > ubiquitin conjugation (ubiquitylation) > ubiquitin-ligase E3 activities > RING-domain E3 ligase activities > RING-H2-class ligase activities > ubiquitin protein ligase (RIN) (2):
CALSI_Maker00006662, CALSI_Maker00035825

Protein homeostasis > ubiquitin-proteasome system > ubiquitin-fold protein conjugation > ubiquitin conjugation (ubiquitylation) > ubiquitin-ligase E3 activities > RING-domain E3 ligase activities > RING-H2-class ligase activities > ubiquitin protein ligase (RFI2) (4):
CALSI_Maker00002990, CALSI_Maker00021633, CALSI_Maker00033695, CALSI_Maker00048738

Protein homeostasis > ubiquitin-proteasome system > ubiquitin-fold protein conjugation > ubiquitin conjugation (ubiquitylation) > ubiquitin-ligase E3 activities > RING-domain E3 ligase activities > RING-H2-class ligase activities > ubiquitin protein ligase (RIE1) (13):
CALSI_Maker00007062, CALSI_Maker00007263, CALSI_Maker00009143, CALSI_Maker00009376, CALSI_Maker00022818, CALSI_Maker00022823, CALSI_Maker00024355, CALSI_Maker00031760, CALSI_Maker00031927, CALSI_Maker00034039, CALSI_Maker00038151, CALSI_Maker00041209, CALSI_Maker00042923

Protein homeostasis > ubiquitin-proteasome system > ubiquitin-fold protein conjugation > ubiquitin conjugation (ubiquitylation) > ubiquitin-ligase E3 activities > RING-domain E3 ligase activities > RING-H2-class ligase activities > ubiquitin protein ligase (BRH) (3):
CALSI_Maker00035098 CALSI_Maker00040214 CALSI_Maker00049955
